A KEGG organism pathway
Organism: Actinomyces viscosus (Prokaryotes > Bacteria > Actinomycetota > Actinomyces)
Derived from the reference map by orthology, which does not show that the pathway is active here.

Reaction sequence 1:
1. Pyruvate + Thiamin diphosphate => 2-(alpha-Hydroxyethyl)thiamine diphosphate. Pyruvate + Thiamin diphosphate <=> 2-(alpha-Hydroxyethyl)thiamine diphosphate + CO2 (R00014, EC 1.2.4.1). Catalysed by pyruvate dehydrogenase E1 component: aceE (NCTC10951_00934).
2. 2-(alpha-Hydroxyethyl)thiamine diphosphate + Enzyme N6-(lipoyl)lysine <=> [Dihydrolipoyllysine-residue acetyltransferase] S-acetyldihydrolipoyllysine + Thiamin diphosphate (R03270, EC 1.2.4.1). Catalysed by pyruvate dehydrogenase E1 component: aceE.
3. [Dihydrolipoyllysine-residue acetyltransferase] S-acetyldihydrolipoyllysine <=> Acetyl-CoA + Enzyme N6-(dihydrolipoyl)lysine. Acetyl-CoA + Enzyme N6-(dihydrolipoyl)lysine <=> CoA + [Dihydrolipoyllysine-residue acetyltransferase] S-acetyldihydrolipoyllysine (R02569, EC 2.3.1.12). Catalysed by pyruvate dehydrogenase E2 component (dihydrolipoyllysine-residue acetyltransferase): dlaT (NCTC10951_00643).
- Alternative to steps 1-3: Pyruvate => Acetyl-CoA. Pyruvate + CoA + NAD+ <=> Acetyl-CoA + CO2 + NADH + H+ (R00209, EC 1.2.1.104). Catalysed by pyruvate dehydrogenase E1 component: aceE; dihydrolipoyl dehydrogenase: pdhD (NCTC10951_00644); pyruvate dehydrogenase E2 component (dihydrolipoyllysine-residue acetyltransferase): dlaT.
4. Enzyme N6-(dihydrolipoyl)lysine <=> Enzyme N6-(lipoyl)lysine. Enzyme N6-(dihydrolipoyl)lysine + NAD+ <=> Enzyme N6-(lipoyl)lysine + NADH + H+ (R07618, EC 1.8.1.4). Catalysed by dihydrolipoyl dehydrogenase: pdhD.

Reaction sequence 2:
1. Acetyl-CoA <=> Acetyl phosphate. Acetyl-CoA + Orthophosphate <=> CoA + Acetyl phosphate (R00230, EC 2.3.1.8). Catalysed by phosphate acetyltransferase: pta (NCTC10951_00046).
2. Acetyl phosphate <=> Acetate. ATP + Acetate <=> ADP + Acetyl phosphate (R00315, EC 2.7.2.1). Catalysed by acetate kinase: ackA (NCTC10951_00045).

Further reactions:
- Pyruvate <=> Phosphoenolpyruvate. ATP + Pyruvate + Orthophosphate <=> AMP + Phosphoenolpyruvate + Diphosphate (R00206, EC 2.7.9.1). Catalysed by pyruvate, orthophosphate dikinase: ppdK (NCTC10951_02766).
- Oxaloacetate <=> (S)-Malate. (S)-Malate + NAD+ <=> Oxaloacetate + NADH + H+ (R00342, EC 1.1.1.37). Catalysed by malate dehydrogenase: mdh (NCTC10951_01347).
- Phosphoenolpyruvate => Pyruvate. ATP + Pyruvate <=> ADP + Phosphoenolpyruvate (R00200, EC 2.7.1.40). Catalysed by pyruvate kinase: pyk (NCTC10951_00876).
- Acetyl phosphate => Acetate. Acetyl phosphate + H2O <=> Acetate + Orthophosphate (R00317, EC 3.6.1.7). Catalysed by acylphosphatase: yccX (NCTC10951_00164).
- Acetyl-CoA + Formate <=> Pyruvate. Acetyl-CoA + Formate <=> CoA + Pyruvate (R00212, EC 2.3.1.54). Catalysed by formate C-acetyltransferase: pflB_1 (NCTC10951_00650).
- (S)-Malate <=> Pyruvate. (S)-Malate + NAD+ <=> Pyruvate + CO2 + NADH + H+ (R00214, EC 1.1.1.38). Catalysed by malate dehydrogenase (oxaloacetate-decarboxylating): maeB (NCTC10951_00236).
- Acetyl-CoA => Malonyl-CoA. ATP + Acetyl-CoA + HCO3- <=> ADP + Orthophosphate + Malonyl-CoA (R00742, EC 6.4.1.2). Catalysed by acetyl-CoA/propionyl-CoA/long-chain acyl-CoA carboxylase, biotin carboxylase, biotin carboxyl carrier protein: accA1 (NCTC10951_00772).
- Acetyl-CoA => alpha-Isopropylmalate. alpha-Isopropylmalate + CoA <=> Acetyl-CoA + 3-Methyl-2-oxobutanoic acid + H2O (R01213, EC 2.3.3.13). Catalysed by 2-isopropylmalate synthase: leuA (NCTC10951_00524).
- Phosphoenolpyruvate => Pyruvate. Nucleoside triphosphate + Pyruvate <=> NDP + Phosphoenolpyruvate (R02320, EC 2.7.1.40). Catalysed by pyruvate kinase: pyk.
- Oxaloacetate <=> Phosphoenolpyruvate. Diphosphate + Oxaloacetate <=> Orthophosphate + Phosphoenolpyruvate + CO2 (R00346, EC 4.1.1.38). Catalysed by phosphoenolpyruvate carboxykinase (diphosphate): NCTC10951_02266.
- Oxaloacetate <=> Phosphoenolpyruvate. GTP + Oxaloacetate <=> GDP + Phosphoenolpyruvate + CO2 (R00431, EC 4.1.1.32). Catalysed by phosphoenolpyruvate carboxykinase (GTP): pckG (NCTC10951_01832).
- Oxaloacetate <=> Phosphoenolpyruvate. ITP + Oxaloacetate <=> IDP + Phosphoenolpyruvate + CO2 (R00726, EC 4.1.1.32). Catalysed by phosphoenolpyruvate carboxykinase (GTP): pckG.
- (S)-Malate <=> Fumarate. (S)-Malate <=> Fumarate + H2O (R01082, EC 4.2.1.2). Catalysed by fumarate hydratase, class II: fumC-1 (NCTC10951_00213).
- (S)-Lactate => Pyruvate. (S)-Lactate + 2 Ferricytochrome c <=> Pyruvate + 2 Ferrocytochrome c + 2 H+ (R00196, EC 1.1.2.3). Catalysed by L-lactate dehydrogenase (cytochrome): mdlB (NCTC10951_02814).
- (S)-Lactate <=> Pyruvate. (S)-Lactate + NAD+ <=> Pyruvate + NADH + H+ (R00703, EC 1.1.1.27). Catalysed by L-lactate dehydrogenase: ldh2 (NCTC10951_00387).
- (R)-S-Lactoylglutathione => (R)-Lactate. (R)-S-Lactoylglutathione + H2O <=> Glutathione + (R)-Lactate (R01736, EC 3.1.2.6). Catalysed by hydroxyacylglutathione hydrolase: NCTC10951_00686.
- Methylglyoxal => (R)-Lactate. (R)-Lactate <=> Methylglyoxal + H2O (R09796, EC 4.2.1.130). Catalysed by D-lactate dehydratase / protein deglycase: hchA (NCTC10951_01353).
- (R)-S-Lactoylglutathione <=> Methylglyoxal. (R)-S-Lactoylglutathione <=> Glutathione + Methylglyoxal (R02530, EC 4.4.1.5). Catalysed by lactoylglutathione lyase: NCTC10951_00218.

This pathway is Pyruvate metabolism - Actinomyces viscosus.
KEGG pathway avc00620
Class: Metabolism > Carbohydrate metabolism

Modules complete in this genome:
- Phosphate acetyltransferase-acetate kinase pathway, acetyl-CoA => acetate (M00579)
- Pyruvate oxidation, pyruvate => acetyl-CoA (M00307)
